Organism: Solanum lycopersicum
Source: MapMan bin assignment (PLAZA 5.0)

E2 ubiquitin-conjugating protein (5):
- LOC101250073 (probable ubiquitin-conjugating enzyme E2 24)
- Solyc04g010010.3
- Solyc06g051140.4
- Solyc04g010030.1
- Solyc01g111680.4

E3 ubiquitin ligase (2):
LOC101248613, LOC101258521

MapMan bin: Nutrient uptake > phosphorus assimilation > phosphate homeostasis
Identifier: 25.3.3
Parent bin: Nutrient uptake > phosphorus assimilation
Child terms with annotated genes: Nutrient uptake > phosphorus assimilation > phosphate homeostasis > E2 ubiquitin-conjugating protein (PHO2) (5); Nutrient uptake > phosphorus assimilation > phosphate homeostasis > E3 ubiquitin ligase (NLA) (2)
